Basal cell carcinoma - Neophocaena asiaeorientalis asiaeorientalis (Yangtze finless porpoise)
KEGG pathway nasi05217
Organism: Neophocaena asiaeorientalis asiaeorientalis (Yangtze finless porpoise) (Eukaryotes > Animals > Mammals > Artiodactyla)
The steps and any description are KEGG's general ones. This genome's genes are matched to them by orthology.
Class: Human Diseases > Cancer: specific types

Cancer of the skin is the most common cancer in Caucasians and basal cell carcinomas (BCC) account for 90% of all skin cancers. The vast majority of BCC cases are sporadic, though there is a rare familial syndrome basal cell nevus syndrome (BCNS, or Gorlin syndrome) that predisposes to development of BCC. In addition, there is strong epidemiological and genetic evidence that demonstrates UV exposure as a risk factor of prime importance. The development of basal cell carcinoma is associated with constitutive activation of sonic hedgehog signaling. The mutations in SMOH, PTCH1, and SHH in BCCs result in continuous activation of target genes. At a cellular level, sonic hedgehog signaling promotes cell proliferation. Mutations in TP53 are also found with high frequency (>50%) in sporadic BCC.

## Interactions and regulation (reference wiring, genes placed by orthology)
SHH inhibits PTCH1.
TP53 has lost its interaction with CDKN1A, GADD45G/GADD45A/GADD45B, BAX, BAK1, DDB2 and POLK.
SMO activates SUFU.
SUFU has lost its interaction with GLI1/GLI2/GLI3.
GLI1/GLI2/GLI3 induces expression of BMP2/BMP4, HHIP, GLI1, PTCH1/PTCH2 and WNT2 group (WNT2, WNT2B, WNT3, WNT3A, WNT4, WNT5B, WNT5A, WNT6, WNT7B, WNT7A, WNT8B, WNT8A, WNT9B, WNT9A, WNT10B, WNT10A, WNT11, WNT16, WNT1).
WNT2 group activates FZD2 group (FZD2, FZD3, FZD4, FZD5, FZD6, FZD7, FZD1, FZD9, FZD10, 112413704 [FZD5_8]).
FZD2 group activates DVL2/DVL1/DVL3.
DVL2/DVL1/DVL3 inhibits GSK3B.
GSK3B inhibits CTNNB1.
CTNNB1 activates TCF7 group (TCF7, TCF7L1, TCF7L2, LEF1).
KIF7 binds SUFU.

## Genes
WNT2 (112408222): protein Wnt-2 [K00182]
WNT2B (112413029): protein Wnt-2b isoform X1 [K00182]
WNT3 (112410477): proto-oncogene Wnt-3 [K00312]
WNT3A (112413363): protein Wnt-3a [K00312]
WNT4 (112414265): protein Wnt-4 isoform X1 [K00408]
WNT5B (112391774): protein Wnt-5b [K00444]
WNT5A (112400593): protein Wnt-5a isoform X1 [K00444]
WNT6 (112411853): protein Wnt-6 [K00445]
WNT7B (112394578): protein Wnt-7b isoform X1 [K00572]
WNT7A (112411995): protein Wnt-7a [K00572]
WNT8B (112392982): protein Wnt-8b [K00714]
WNT8A (112404476): protein Wnt-8a [K00714]
WNT9B (112410284): protein Wnt-9b [K01064]
WNT9A (112413204): protein Wnt-9a [K01064]
WNT10B (112394239): protein Wnt-10b [K01357]
WNT10A (112411902): protein Wnt-10a [K01357]
WNT11 (112408006): protein Wnt-11 isoform X1 [K01384]
WNT16 (112408236): protein Wnt-16 [K01558]
APC2 (112396302): adenomatous polyposis coli protein 2 [K02085]
APC (112398645): adenomatous polyposis coli protein isoform X1 [K02085]
CTNNB1 (112405503): catenin beta-1 [K02105]
AXIN1 (112409352): axin-1 isoform X1 [K02157]
BAX (112415661): apoptosis regulator BAX [K02159]
FZD2 (112410297): frizzled-2 [K02235]
FZD3 (112414984): frizzled-3 [K02329]
DVL2 (112390405): segment polarity protein dishevelled homolog DVL-2 isoform X1 [K02353]
DVL1 (112409865): segment polarity protein dishevelled homolog DVL-1 [K02353]
DVL3 (112415175): segment polarity protein dishevelled homolog DVL-3 isoform X1 [K02353]
FZD4 (112412116): frizzled-4 [K02354]
FZD5 (112395239): frizzled-5 [K02375]
112413704: LOW QUALITY PROTEIN: frizzled-8-like [K02375]
FZD6 (112399709): frizzled-6 [K02376]
FZD7 (112407859): frizzled-7 [K02432]
FZD1 (112413270): frizzled-1 [K02432]
TCF7 (112399678): transcription factor 7 isoform X1 [K02620]
FZD9 (112401141): frizzled-9 [K02842]
FZD10 (112408809): frizzled-10 [K02842]
GSK3B (112415982): glycogen synthase kinase-3 beta isoform X1 [K03083; EC 2.7.11.26]
WNT1 (112394416): proto-oncogene Wnt-1 [K03209]
POLK (112391413): DNA polymerase kappa [K03511; EC 2.7.7.7]
AXIN2 (112410145): axin-2 [K04385]
GADD45G (112390848): growth arrest and DNA damage-inducible protein GADD45 gamma [K04402]
GADD45A (112392793): growth arrest and DNA damage-inducible protein GADD45 alpha [K04402]
GADD45B (112396403): growth arrest and DNA damage-inducible protein GADD45 beta [K04402]
TP53 (112401891): cellular tumor antigen p53 [K04451]
TCF7L1 (112399043): transcription factor 7-like 1 isoform X1 [K04490]
TCF7L2 (112406953): transcription factor 7-like 2 isoform X1 [K04491]
LEF1 (112397669): lymphoid enhancer-binding factor 1 isoform X1 [K04492]
BMP4 (112392905): bone morphogenetic protein 4 [K04662]
PTCH1 (112405448): patched 1 [K06225]
SMO (112411421): smoothened homolog [K06226]
SUFU (112392941): suppressor of fused [K06229]
GLI3 (112391571): transcriptional activator GLI3 [K06230]
HHIP (112393775): hedgehog interacting protein [K06231]
CDKN1A (112414074): cyclin-dependent kinase inhibitor 1 [K06625]
DDB2 (112402084): DNA damage-binding protein 2 isoform X1 [K10140]
PTCH2 (112411677): patched 2 [K11101]
SHH (112395781): sonic hedgehog [K11988]
BAK1 (112414038): bcl-2 homologous antagonist/killer isoform X1 [K14021]
GLI1 (112394391): zinc finger protein GLI1 isoform X1 [K16797]
GLI2 (112409207): LOW QUALITY PROTEIN: zinc finger protein GLI2 [K16798]
KIF7 (112414169): kinesin family member 7 [K18806]
BMP2 (112412519): bone morphogenetic protein 2 [K21283]
